MapMan bin: Coenzyme metabolism > thiamine pyrophosphate biosynthesis > hydroxymethylpyrimidine diphosphate biosynthesis
Species: Coffea canephora
Database: MapMan bin assignment (PLAZA 5.0)
Identifier: 7.2.1
Parent bin: Coenzyme metabolism > thiamine pyrophosphate biosynthesis
Child terms with annotated genes: Coenzyme metabolism > thiamine pyrophosphate biosynthesis > hydroxymethylpyrimidine diphosphate biosynthesis > hydroxymethylpyrimidine phosphate synthase (ThiC) (1); Coenzyme metabolism > thiamine pyrophosphate biosynthesis > hydroxymethylpyrimidine diphosphate biosynthesis > bifunctional hydroxymethylpyrimidine kinase and thiamine-phosphate diphosphorylase (Th1) (1); Coenzyme metabolism > thiamine pyrophosphate biosynthesis > hydroxymethylpyrimidine diphosphate biosynthesis > thiamine monophosphate phosphatase (Th2) (1)

Coenzyme metabolism > thiamine pyrophosphate biosynthesis > hydroxymethylpyrimidine diphosphate biosynthesis > hydroxymethylpyrimidine phosphate synthase (ThiC) (1):
- Cc01_g13950

Coenzyme metabolism > thiamine pyrophosphate biosynthesis > hydroxymethylpyrimidine diphosphate biosynthesis > bifunctional hydroxymethylpyrimidine kinase and thiamine-phosphate diphosphorylase (Th1) (1):
Cc02_g22780

Coenzyme metabolism > thiamine pyrophosphate biosynthesis > hydroxymethylpyrimidine diphosphate biosynthesis > thiamine monophosphate phosphatase (Th2) (1):
Cc09_g02980
